L-methionine biosynthesis via salvage pathway in Mesorhizobium kowhaii

Class: Amino-acid biosynthesis. Proteins placed by automatic annotation (unreviewed entries).

Sub-pathway: L-methionine from S-methyl-5-thio-alpha-D-ribose 1-phosphate
Step 1 of 6: S-methyl-5-thioribose-1-phosphate isomerase (EC 5.3.1.23). Genes: mtnA (B5V02_26015, A0A2W7CP38)
  5-(methylsulfanyl)-alpha-D-ribose 1-phosphate = 5-(methylsulfanyl)-D-ribulose 1-phosphate [RHEA:19989]
  5-deoxy-alpha-D-ribose 1-phosphate = 5-deoxy-D-ribulose 1-phosphate [RHEA:61296]
